Acetoin degradation in Crystallibacter crystallopoietes

Class: Ketone degradation. Proteins placed by automatic annotation (unreviewed entries).

Other members. Genes: SAMN04489742_2982 (A0A1H1EKP2)
